# Oxidative phosphorylation - Anaeromyxobacter dehalogenans 2CP-1
KEGG pathway acp00190
Organism: Anaeromyxobacter dehalogenans 2CP-1 (Prokaryotes > Bacteria > Myxococcota > Anaeromyxobacter)
Projected from a reference pathway through KEGG orthologs, so not all of it need apply to this organism.
Class: Metabolism > Energy metabolism

## Reactions
Succinate + Quinone => Fumarate + Hydroquinone. Quinone + Succinate <=> Hydroquinone + Fumarate (R02164, EC 1.3.5.1). Catalysed by succinate dehydrogenase flavoprotein subunit: A2cp1_2818, A2cp1_3126; succinate dehydrogenase iron-sulfur subunit: A2cp1_2819, A2cp1_3125; succinate dehydrogenase cytochrome b subunit: A2cp1_2817, A2cp1_3127.
Ubiquinone + NADH + H+ => Ubiquinol + NAD+. Ubiquinone + NADH + H+ + 4 H+ <=> Ubiquinol + NAD+ + 4 H+ (R11945, EC 7.1.1.2). Catalysed by NADH-quinone oxidoreductase subunit A: A2cp1_1378, A2cp1_1379; NADH-quinone oxidoreductase subunit B: A2cp1_1377, A2cp1_1380; NADH-quinone oxidoreductase subunit C: A2cp1_1376, A2cp1_1381; NADH-quinone oxidoreductase subunit D: A2cp1_1375, A2cp1_1382; NADH-quinone oxidoreductase subunit E: A2cp1_4355; NADH-quinone oxidoreductase subunit F: A2cp1_4354; NADH-quinone oxidoreductase subunit G: A2cp1_1383; NADH-quinone oxidoreductase subunit H: A2cp1_1374, A2cp1_1384; NADH-quinone oxidoreductase subunit I: A2cp1_1373, A2cp1_1385; NADH-quinone oxidoreductase subunit J: A2cp1_4353; NADH-quinone oxidoreductase subunit K: A2cp1_1371, A2cp1_4352; NADH-quinone oxidoreductase subunit L: A2cp1_0442, A2cp1_1370; NADH-quinone oxidoreductase subunit M: A2cp1_0443, A2cp1_1369; NADH-quinone oxidoreductase subunit N: A2cp1_0444, A2cp1_1368; NAD(P)H-quinone oxidoreductase subunit 6: A2cp1_1372.

## Other genes on the map
A2cp1_1796: FAD-dependent pyridine nucleotide-disulphide oxidoreductase [K03885; EC 1.6.5.9]
A2cp1_0952: protoheme IX farnesyltransferase [K02257; EC 2.5.1.141]
A2cp1_0858: caa(3)-type oxidase, subunit IV [K02277; EC 7.1.1.9]
A2cp1_1679: caa(3)-type oxidase, subunit IV [K02277; EC 7.1.1.9]
A2cp1_0857: cytochrome c oxidase subunit III [K02276; EC 7.1.1.9]
A2cp1_1678: cytochrome c oxidase subunit III [K02276; EC 7.1.1.9]
A2cp1_0856: cytochrome c oxidase, subunit I [K02274; EC 7.1.1.9]
A2cp1_1677: cytochrome c oxidase, subunit I [K02274; EC 7.1.1.9]
A2cp1_0855: cytochrome c oxidase, subunit II [K02275; EC 7.1.1.9]
A2cp1_1676: cytochrome c oxidase, subunit II [K02275; EC 7.1.1.9]
A2cp1_0224: cytochrome oxidase assembly [K02259; EC 1.17.99.9]
A2cp1_1332: cytochrome c oxidase subunit I [K00404; EC 7.1.1.9]
A2cp1_1333: cytochrome C oxidase mono-heme subunit/FixO [K00405]
A2cp1_0997: cytochrome bd ubiquinol oxidase subunit I [K00425; EC 7.1.1.7]
A2cp1_3871: cytochrome bd ubiquinol oxidase subunit I [K00425; EC 7.1.1.7]
A2cp1_0998: cytochrome bd ubiquinol oxidase subunit II [K00426; EC 7.1.1.7]
A2cp1_3872: cytochrome d ubiquinol oxidase, subunit II [K00426; EC 7.1.1.7]
A2cp1_4505: ATP synthase F1, alpha subunit [K02111; EC 7.1.2.2, 7.2.2.1]
A2cp1_4503: ATP synthase F1, beta subunit [K02112; EC 7.1.2.2, 7.2.2.1]
A2cp1_4504: ATP synthase F1, gamma subunit [K02115]
A2cp1_4506: ATP synthase F1, delta subunit [K02113]
A2cp1_4502: ATP synthase F1, epsilon subunit [K02114]
A2cp1_4495: ATP synthase F0, A subunit [K02108]
A2cp1_4493: ATP synthase F0, B subunit [K02109]
A2cp1_4494: ATP synthase F0, C subunit [K02110]
A2cp1_2763: H+transporting two-sector ATPase alpha/beta subunit central region [K02117; EC 7.1.2.2, 7.2.2.1]
A2cp1_2762: H+transporting two-sector ATPase alpha/beta subunit central region [K02118]
A2cp1_2765: H+transporting two-sector ATPase C (AC39) subunit [K02119]
A2cp1_2761: V-type ATPase, D subunit [K02120]
A2cp1_2766: conserved hypothetical protein [K02121]
A2cp1_2764: Vacuolar H+transporting two-sector ATPase F subunit [K02122]
A2cp1_2768: V-type ATPase 116 kDa subunit [K02123]
A2cp1_2767: H+transporting two-sector ATPase C subunit [K02124]
A2cp1_2675: Inorganic diphosphatase [K01507; EC 3.6.1.1]
A2cp1_4249: Inorganic pyrophosphatase [K01507; EC 3.6.1.1]
A2cp1_2152: HAD-superfamily hydrolase, subfamily IA, variant 1 [K06019; EC 3.6.1.1]

## Modules complete in this genome
NADH:quinone oxidoreductase, prokaryotes (M00144)
Cytochrome c oxidase, prokaryotes (M00155)
F-type ATPase, prokaryotes and chloroplasts (M00157)
